A KEGG organism pathway
Organism: Oligella ureolytica (Prokaryotes > Bacteria > Betaproteobacteria > Oligella)
Derived from the reference map by orthology, which does not show that the pathway is active here.

[Interactions and regulation (reference wiring, genes placed by orthology)]
Sulfate/Thiosulfate is linked to the complex of cysA + cysW + cysT + I6G29_05780 [cysP] (relation type not given).
Orthophosphate is linked to the complex of pstB + pstA + pstC + pstS (relation type not given).
L-Lysine/L-Arginine/L-Ornithine is linked to the complex of I6G29_07675 [argT] + I6G29_07680 [hisQ] + hisM + I6G29_07690 [hisP] (relation type not given).
Orthophosphoric monoester is linked to the complex of phnC + phnE + phnD (relation type not given).
L-Histidine is linked to the complex of I6G29_07690 [hisP] + I6G29_07680 [hisQ] + hisM (relation type not given).
Taurine is linked to the complex of I6G29_09770 [tauC] + I6G29_09765 [tauA] (relation type not given).
Alkanesulfonate is linked to the complex of I6G29_06825 [ssuB] + I6G29_06820 [ssuC] + I6G29_06830 [ssuA] (relation type not given).
L-Glutamate/L-Aspartate is linked to I6G29_08350 [gltL] (relation type not given).
Fe3+ is linked to the complex of I6G29_01130 [afuC] + I6G29_01135 [afuB] + I6G29_01140 [afuA] (relation type not given).
Molybdate is linked to the complex of I6G29_02960 [modC] + modB + modA (relation type not given).
Lipoprotein is linked to the complex of I6G29_13435 [lolD] + I6G29_13430 [lolC_E_F] (relation type not given).
Putrescine is linked to the complex of I6G29_12310 [potI] + potA + I6G29_06135 [potF]/I6G29_12295 [potF] + I6G29_12305 [potH] (relation type not given).
L-Arginine/L-Ornithine is linked to the complex of I6G29_00840 [aotQ] + I6G29_00835 [aotM] + I6G29_00845 [aotJ] (relation type not given).
Lipopolysaccharide is linked to the complex of lptB + lptG + lptF (relation type not given).
Heme is linked to the complex of ccmA + I6G29_06200 [ccmB] + ccsA (relation type not given).
Betaine/Choline/L-Proline is linked to the complex of I6G29_07385 [proV] + I6G29_07390 [proW] + I6G29_07395 [proX]/I6G29_07400 [proX]/I6G29_07410 [proX] (relation type not given).
L-Valine/L-Leucine/L-Isoleucine is linked to the complex of I6G29_00775 [livF] group (I6G29_00775 [livF], I6G29_01780 [livF], I6G29_02355 [livF], I6G29_07345 [livF], I6G29_08810 [livF]) + livG group (livG, I6G29_02360 [livG], I6G29_01785 [livG], I6G29_08790 [livG]) + livM/I6G29_01790 [livM]/I6G29_08800 [livM] + livH group (livH, I6G29_01795 [livH], I6G29_02365 [livH], I6G29_07340 [livH], I6G29_08795 [livH]) + I6G29_01800 [livK] group (I6G29_01800 [livK], I6G29_02370 [livK], I6G29_07335 [livK], I6G29_08805 [livK], I6G29_11635 [livK], I6G29_12145 [livK]) (relation type not given).
D-Methionine is linked to the complex of I6G29_07415 [metN] + I6G29_07420 [metI] + I6G29_07425 [metQ]/I6G29_09665 [metQ] (relation type not given).
Phospholipid is linked to the complex of I6G29_06055 [mlaF]/I6G29_12165 [mlaF] + mlaE/I6G29_12160 [mlaE] + I6G29_06035 [mlaC] + mlaD/I6G29_12170 [mlaD] (relation type not given).
Cobalt ion is linked to the complex of I6G29_04075 [cbiQ] + cbiM + I6G29_04080 [cbiO] (relation type not given).
Nickel is linked to the complex of I6G29_04075 [cbiQ] + cbiM + I6G29_04080 [cbiO] + I6G29_04060 [cbiK]/I6G29_09895 [cbiK] (relation type not given).

[Genes]
I6G29_05780: sulfate ABC transporter substrate-binding protein [K02048]
I6G29_07605: sulfate ABC transporter substrate-binding protein [K23163]
cysT (I6G29_05775): sulfate ABC transporter permease subunit CysT [K02046]
cysW (I6G29_05770): sulfate ABC transporter permease subunit CysW [K02047]
cysA (I6G29_05765): sulfate ABC transporter ATP-binding protein [K02045; EC 7.3.2.3]
I6G29_09765: ABC transporter substrate-binding protein [K15551]
I6G29_09770: ABC transporter permease [K15552]
I6G29_06830: ABC transporter substrate-binding protein [K15553]
I6G29_06820: ABC transporter permease [K15554]
I6G29_06825: ABC transporter ATP-binding protein [K15555; EC 7.6.2.14]
modA (I6G29_02970): molybdate ABC transporter substrate-binding protein [K02020]
modB (I6G29_02965): molybdate ABC transporter permease subunit [K02018]
I6G29_02960: ATP-binding cassette domain-containing protein [K02017; EC 7.3.2.5]
I6G29_01140: extracellular solute-binding protein [K02012]
I6G29_01135: iron ABC transporter permease [K02011]
I6G29_01130: ABC transporter ATP-binding protein [K02010; EC 7.2.2.7]
I6G29_06135: extracellular solute-binding protein [K11073]
I6G29_12295: polyamine ABC transporter substrate-binding protein [K11073]
I6G29_12310: ABC transporter permease subunit [K11074]
I6G29_12305: ABC transporter permease subunit [K11075]
potA (I6G29_12300): polyamine ABC transporter ATP-binding protein [K11076; EC 7.6.2.16]
I6G29_07395: ABC transporter substrate-binding protein [K02002]
I6G29_07400: ABC transporter substrate-binding protein [K02002]
I6G29_07410: ABC transporter substrate-binding protein [K02002]
I6G29_07390: proline/glycine betaine ABC transporter permease [K02001]
I6G29_07385: glycine betaine/L-proline ABC transporter ATP-binding protein [K02000; EC 7.6.2.9]
I6G29_06035: ABC transporter substrate-binding protein [K07323]
mlaD (I6G29_06045): outer membrane lipid asymmetry maintenance protein MlaD [K02067]
I6G29_12170: MCE family protein [K02067]
mlaE (I6G29_06050): lipid asymmetry maintenance ABC transporter permease subunit MlaE [K02066]
I6G29_12160: ABC transporter permease [K02066]
I6G29_06055: ABC transporter ATP-binding protein [K02065]
I6G29_12165: ABC transporter ATP-binding protein [K02065]
pstS (I6G29_03375): phosphate ABC transporter substrate-binding protein PstS [K02040]
pstC (I6G29_03370): phosphate ABC transporter permease subunit PstC [K02037]
pstA (I6G29_03365): phosphate ABC transporter permease PstA [K02038]
pstB (I6G29_03360): phosphate ABC transporter ATP-binding protein PstB [K02036; EC 7.3.2.1]
phnD (I6G29_09830): phosphate/phosphite/phosphonate ABC transporter substrate-binding protein [K02044]
phnE (I6G29_09820): phosphonate ABC transporter, permease protein PhnE [K02042]
phnC (I6G29_09825): phosphonate ABC transporter ATP-binding protein [K02041; EC 7.3.2.2]
I6G29_07675: transporter substrate-binding domain-containing protein [K10013]
hisM (I6G29_07685): histidine ABC transporter permease HisM [K10015]
I6G29_07680: ABC transporter permease [K10016]
I6G29_07690: ATP-binding cassette domain-containing protein [K10017; EC 7.4.2.1]
I6G29_08350: amino acid ABC transporter ATP-binding protein [K10004; EC 7.4.2.1]
I6G29_00845: transporter substrate-binding domain-containing protein [K10022]
I6G29_00835: ABC transporter permease subunit [K10023]
I6G29_00840: ABC transporter permease subunit [K10024]
I6G29_01800: ABC transporter substrate-binding protein [K01999]
I6G29_02370: ABC transporter substrate-binding protein [K01999]
I6G29_07335: ABC transporter substrate-binding protein [K01999]
I6G29_08805: ABC transporter substrate-binding protein [K01999]
I6G29_11635: ABC transporter substrate-binding protein [K01999]
I6G29_12145: high-affinity branched-chain amino acid ABC transporter substrate-binding protein [K01999]
livH (I6G29_00790): high-affinity branched-chain amino acid ABC transporter permease LivH [K01997]
I6G29_01795: branched-chain amino acid ABC transporter permease [K01997]
I6G29_02365: branched-chain amino acid ABC transporter permease [K01997]
I6G29_07340: ATP-binding cassette domain-containing protein [K01997]
I6G29_08795: branched-chain amino acid ABC transporter permease [K01997]
livM (I6G29_00785): high-affinity branched-chain amino acid ABC transporter permease LivM [K01998]
I6G29_01790: branched-chain amino acid ABC transporter permease [K01998]
I6G29_02360: branched-chain amino acid ABC transporter ATP-binding protein/permease [K01995]
I6G29_08800: branched-chain amino acid ABC transporter permease [K01998]
livG (I6G29_00780): high-affinity branched-chain amino acid ABC transporter ATP-binding protein LivG [K01995]
I6G29_01785: ABC transporter ATP-binding protein [K01995]
I6G29_08790: ABC transporter ATP-binding protein [K01995]
I6G29_00775: ABC transporter ATP-binding protein [K01996]
I6G29_01780: ABC transporter ATP-binding protein [K01996]
I6G29_02355: ABC transporter ATP-binding protein [K01996]
I6G29_07345: ABC transporter ATP-binding protein [K01996]
I6G29_08810: ABC transporter ATP-binding protein [K01996]
I6G29_07425: MetQ/NlpA family ABC transporter substrate-binding protein [K02073]
I6G29_09665: MetQ/NlpA family ABC transporter substrate-binding protein [K02073]
I6G29_07420: ABC transporter permease [K02072]
I6G29_07415: methionine ABC transporter ATP-binding protein [K02071]
cbiM (I6G29_04070): cobalt transporter CbiM [K02007]
I6G29_04075: hypothetical protein [K02008]
I6G29_04080: ABC transporter ATP-binding protein [K02006]
I6G29_04060: DUF4198 domain-containing protein [K10094]
I6G29_09895: DUF4198 domain-containing protein [K10094]
I6G29_04065: hypothetical protein [K16915]
I6G29_13430: lipoprotein-releasing ABC transporter permease subunit [K09808]
I6G29_13435: ABC transporter ATP-binding protein [K09810; EC 7.6.2.-]
ccmD (I6G29_06190): heme exporter protein CcmD [K02196]
ccsA (I6G29_06195): cytochrome c biogenesis protein CcsA [K02195]
I6G29_06200: heme exporter protein CcmB [K02194]
ccmA (I6G29_06205): heme ABC exporter ATP-binding protein CcmA [K02193; EC 7.6.2.5]
lptF (I6G29_10945): LPS export ABC transporter permease LptF [K07091]
lptG (I6G29_05195): LPS export ABC transporter permease LptG [K11720]
lptB (I6G29_04710): LPS export ABC transporter ATP-binding protein [K06861; EC 7.5.2.5]
I6G29_11275: ABC transporter permease [K19341]
I6G29_11270: ABC transporter ATP-binding protein [K19340]
I6G29_09635: ABC transporter permease [K09811]
I6G29_09640: ATP-binding cassette domain-containing protein [K09812]
msbA (I6G29_02220): lipid A export permease/ATP-binding protein MsbA [K11085; EC 7.5.2.6]
I6G29_06280: ABC transporter ATP-binding protein/permease [K24821]
I6G29_12335: ABC transporter ATP-binding protein/permease [K24821]
I6G29_10310: type I secretion system permease/ATPase [K12541]
cydC (I6G29_08145): thiol reductant ABC exporter subunit CydC [K16012]
cydD (I6G29_08150): thiol reductant ABC exporter subunit CydD [K16013]
I6G29_11235: ABC transporter ATP-binding protein/permease [K02471]
I6G29_11515: ABC transporter ATP-binding protein/permease [K02471]

Name of this pathway: ABC transporters - Oligella ureolytica
KEGG pathway oue02010
Class: Environmental Information Processing > Membrane transport
